L-homocysteine biosynthesis in Gordonia neofelifaecis NRRL B-59395

Class: Amino-acid biosynthesis. Proteins placed by automatic annotation (unreviewed entries).

Sub-pathway: L-homocysteine from S-adenosyl-L-homocysteine
Step 1 of 1: adenosylhomocysteinase (EC 3.13.2.1). Genes: ahcY (SCNU_10004, F1YJG4)
  S-adenosyl-L-homocysteine + H2O = L-homocysteine + adenosine [RHEA:21708]
